Pyridoxal 5'-phosphate biosynthesis in Bifidobacterium animalis subsp. lactis AD011

Class: Cofactor biosynthesis. Proteins placed by automatic annotation (unreviewed entries).

Member: pyridoxal 5'-phosphate synthase (glutamine hydrolyzing) (EC 4.3.3.6); glutaminase (EC 3.5.1.2). Genes: pdxT (BLA_0601, B8DWP7)
  aldehydo-D-ribose 5-phosphate + D-glyceraldehyde 3-phosphate + L-glutamine = pyridoxal 5'-phosphate + L-glutamate + phosphate + 3 H2O + H(+) [RHEA:31507]
  L-glutamine + H2O = L-glutamate + NH4(+) [RHEA:15889]
